Organism: Aliishimia ponticola. Proteins placed by automatic annotation (unreviewed entries).

Sub-pathway: L-glutamate from L-proline
Step 2 of 2: L-glutamate gamma-semialdehyde dehydrogenase (EC 1.2.1.88); proline dehydrogenase (EC 1.5.5.2). Genes: putA (E4Z66_10670, A0A4S4ND19)
  L-glutamate 5-semialdehyde + NAD(+) + H2O = L-glutamate + NADH + 2 H(+) [RHEA:30235]
  L-proline + a quinone = (S)-1-pyrroline-5-carboxylate + a quinol + H(+) [RHEA:23784]

Pathway: L-proline degradation into L-glutamate (amino-acid degradation) in Aliishimia ponticola.
